IMP biosynthesis via salvage pathway in Finegoldia magna ATCC 29328

Class: Purine metabolism. Proteins placed by automatic annotation (unreviewed entries).

Sub-pathway: IMP from hypoxanthine
Step 1 of 1: hypoxanthine phosphoribosyltransferase (EC 2.4.2.8). Genes: FMG_0995 (B0S223)
  IMP + diphosphate = hypoxanthine + 5-phospho-alpha-D-ribose 1-diphosphate [RHEA:17973]
  GMP + diphosphate = guanine + 5-phospho-alpha-D-ribose 1-diphosphate [RHEA:25424]
Step 1 of 1: hypoxanthine phosphoribosyltransferase (EC 2.4.2.8). Genes: FMG_0806 (B0S1I4)
  GMP + diphosphate = guanine + 5-phospho-alpha-D-ribose 1-diphosphate [RHEA:25424]
  IMP + diphosphate = hypoxanthine + 5-phospho-alpha-D-ribose 1-diphosphate [RHEA:17973]
